Organism: Petunia x hybrida. Proteins placed by automatic annotation (unreviewed entries).

Sub-pathway: 2-dehydro-3-deoxy-D-gluconate from pectin
Step 1 of 5: pectinesterase (EC 3.1.1.11). Genes: PGPD13 (Q9ZTM7)
  [(1->4)-alpha-D-galacturonosyl methyl ester](n) + n H2O = [(1->4)-alpha-D-galacturonosyl](n) + n methanol + n H(+) [RHEA:22380]

Pathway: pectin degradation (glycan metabolism) in Petunia x hybrida.
